One subsystem of AGORA2 Streptococcus sp 2 1 36FAA, a genome-scale metabolic model of Streptococcus sp 2 1 36FAA, version 2.01: 14 reactions and 16 genes.

- Acetaldehyde + CoA + NAD+ <=> Acetyl-CoA + H+ + NADH in the cytosol. acetaldehyde dehydrogenase (acetylating) (EC 1.2.1.10), encoded by 469609.3.peg.124.
- Acetyl-CoA + Carboxybiotin-carboxyl-carrier protein => Holocarboxylase (biotin covalent bound to Lys residue of apoC) + Malonyl-CoA in the cytosol. Acetyl-CoA:carbon-dioxide ligase (ADP-forming) (EC 6.4.1.2), encoded by 469609.3.peg.1636 and 469609.3.peg.1637.
- Acetyl-CoA + phosphate <=> Acetyl phosphate + CoA in the cytosol. phosphotransacetylase (EC 2.3.1.8), encoded by 469609.3.peg.1191.
- Acetate + ATP <=> Acetyl phosphate + ADP in the cytosol. acetate kinase (EC 2.7.2.1), encoded by 469609.3.peg.2111.
- (R)-Acetoin + NAD+ => Diacetyl + H+ + NADH in the cytosol. acetoin dehydrogenase (EC 1.1.1.5), encoded by 469609.3.peg.717.
- D-Glyceraldehyde + H+ + NADH <=> Glycerol + NAD+ in the cytosol. alcohol dehydrogenase (glycerol) (EC 1.1.1.1), encoded by 469609.3.peg.124 or 469609.3.peg.1807 or 469609.3.peg.563.
- 2 Ferricytochrome c + L-lactate => 2 Ferrocytochrome C + 2 H+ + Pyruvate in the cytosol. L-Lactate dehydrogenase, irreversible, encoded by 469609.3.peg.1204 or 469609.3.peg.1329.
- CoA + Pyruvate => Acetyl-CoA + Formate in the cytosol. pyruvate formate lyase (EC 2.3.1.54), encoded by 469609.3.peg.1595 or 469609.3.peg.259.
- H+ + O2 + phosphate + Pyruvate => Acetyl phosphate + CO2 + Hydrogen peroxide in the cytosol. pyruvate oxidase (EC 1.2.3.3), encoded by 469609.3.peg.307.
- L-lactate + Ubiquinone-8 => Pyruvate + Ubiquinol-8 in the cytosol. L-Lactate dehydrogenase (ubiquinone) (EC 1.1.2.3), encoded by 469609.3.peg.1204 or 469609.3.peg.1329.
- L-lactate + Menaquinone 8 => Menaquinol 8 + Pyruvate in the cytosol. L-Lactate dehydrogenase (menaquinone) (EC 1.1.2.3), encoded by 469609.3.peg.1204 or 469609.3.peg.1329.
- H+ + Oxaloacetate + phosphate <=> CO2 + H2O + Phosphoenolpyruvate in the cytosol. phosphoenolpyruvate carboxylase, reversible (EC 4.1.1.31), encoded by 469609.3.peg.1041.
- H2O + (R)-S-lactoylglutathionate(1-) => Reduced glutathione + H+ + D-lactate in the cytosol. Hydroxyacylglutathione Hydrolase (EC 3.1.2.6), encoded by 469609.3.peg.1402.
- Reduced glutathione + methylglyoxal => (R)-S-lactoylglutathionate(1-) in the cytosol. Lactoylglutathione Lyase (EC 4.4.1.5), encoded by 469609.3.peg.778.

Subsystem: Pyruvate metabolism